Organism: Cannabis sativa Purple Kush
Source: Csativa_pkCyc enzyme list, placed on PMN pathways by enzyme name (computationally predicted pathway/genome database)

Steps:
1. UDP-α-D-glucose + coniferyl alcohol => H+ + coniferin + UDP (EC 2.4.1.111)
   enzyme: coniferyl alcohol glucosyltransferase, encoded by PK07254.1
   follows step 2
2. H2O + coniferin => coniferyl alcohol + D-glucopyranose (EC 3.2.1.126)
   enzyme: coniferin beta-glucosidase, encoded by PK15979.1

Genes (2): PK07254.1, PK15979.1

Pathway name: coniferin metabolism

Identifier: PWY-116
Pathway class: Lignin Biosynthesis; Phenylpropanoid Derivative Degradation
Evidence in the reference record: experimental
References: PMID 11042211, 10973093, 5593877, 4731963, 11430981, 15907484, 11960740, 14503002, 10430877, 14709025, 15986215, 7765617, 7724669, 10412914, 27355, 10853, 6210530, 15144378

Summary (from the reference record of this pathway):
General background: Glucosyltransferases as one subclass of glycosyltransferases are involved in the glucosylation of a broad variety of secondary plant metabolites, amongst them monolignols involved in the metabolic sequence of lignin biosynthesis. Modifying enzymes such as the multigene family of glucosyltransferases contribute to the plasticity of metabolism where corresponding products are either involved in a particular biosynthetic route or may act as gateways into different metabolic pathways [PMID 11042211] [PMID 10973093]. The presence and significance to lignification of glucosylated cinnamyl alcohols in the cambium of woody plants were emphasized several decades ago by Freudenberg [PMID 5593877]. Although glucosyltransferases in general may cover a broad substrate spectrum it has been demonstrated that certain glucosyltransferases exhibit a rather strict specificity towards their substrates [PMID 4731963] [PMID 11430981] [PMID 15907484]. Extensive research has revised the view about how the metabolic sequence for lignin formation proceeds in plants. It appears that the interconversion of lignin precursors may occur at varied points along the lignification pathway, along a preferred metabolic route, but most probably not at the phenylpropanoid acid stage [PMID 11960740] [PMID 14503002]. Furthermore, the ratio of guaiacyl to syringyl units can be modified at the level of CoA esters, cinnamyl aldehydes [PMID 10430877], cinnamyl alcohols [PMID 14709025] and monolignol glucosides. However, it is still a matter of debate whether and to what extent monomeric alcohol and aldehyde glucosides are involved in the in vivo lignin biosynthesis [PMID 11430981] [PMID 15986215] and more research is needed to address this issue. The CAGT activity obtained from seasonal harvests of cambium and developing xylem appeared synchronously with resumption of cambial cell-division activity and is, as its product coniferin, completely undetectable in dormant tissues. This link between cambial and enzymatic activity still remains to be demonstrated for the enzymatic counterpart of this pathway, the coniferin specific β-glucosidase [PMID 7765617] [PMID 7724669] [PMID 10412914] which liberates the aglycones and makes them available for the final assembly of lignin. The turnover of coniferin in pine seedlings has been measured with a half life in the order of 60 to 120 hr, but a quantitative correlation between coniferin turnover and lignification could not be established [PMID 27355]. Coniferin accumulation appears to be under hormonal control. The metabolization of exogenous coniferin in dependence on hormone supplements has been demonstrated in cell cultures of Pinus strobus cambium. A combination of auxin-cytokinin in the media quickly abolished exogenous applied coniferin whereas the control experiment (auxin and cytokinin alone) had no such effect. It was discussed that a defined ratio of auxin to cytokinin promotes coniferin hydrolysis as demonstrated in various plant tissues and that the varying ratio of this plant hormones throughout the cambial region may be the regulative principle for the observed spatial and temporal phenomenon of accumulation or disappearance of coniferin. Proof for the significance of exogenous and endogenous signals on the biosynthesis of phenylpropanoids and their derivatives is also the recently published accumulation of coniferin and syringin upon light induction in roots of Arabidopsis thaliana [PMID 15144378]. The reported coniferin accumulation is the result of a high-irradiance response (HIR) demonstrating the involvement of primary photoreceptors such as phytochrome and cryptochrome. About the pathway: The most prominent monolignol glucoside accumulating in a variety of plants is the 4-O-β-D-glucopyranoside of trans-coniferyl alcohol, i.e. coniferin. The enzyme catalyzing the formation of coniferin has been purified from different plant sources [PMID 10853] and appears to be most active in developing xylem of gymnosperms [PMID 6210530] [PMID 11430981]. The UDPG:coniferyl alcohol glucosyltransferase (CAGT) also glucosylates sinapyl alcohol with high efficiency in pine cambium and cell cultures of Forsythia and Rosa spec. [PMID 10853]. In addition, coniferyl and sinapyl aldehydes have been converted with comparable catalytic efficiency [PMID 6210530] [PMID 11430981] [PMID 10853] (monolignol glucosides biosynthesis). The coniferin specific β-glucosidase (and isomers thereof) was isolated from the differentiating xylem of pines and characterized with regard to biochemical and molecular features [PMID 7765617] [PMID 7724669] [PMID 10412914]. The β-glucosidase specifically acts on coniferin and syringin and has been shown to be exclusively localized to the differentiating xylem [PMID 7724669] supporting a potential role of the enzyme in the lignification process. The in vitro finding that coniferylaldehyde glucoside can be enzymatically derive from coniferin and that the aldehyde glucoside can be deglucosylated to yield coniferylaldehyde suggest an alternative pathway for coniferin to enter the monolignol biosynthetic route [PMID 15986215].
